Organism: Zea mays CML277
Source: MaizeGDB_E2P2_CML277 E2P2 pathway table (computationally predicted pathway/genome database)

Steps:
1. glycerone phosphate + NAD(P)H + H+ => sn-glycerol 3-phosphate + NAD(P)+ (EC 1.1.1.94)
   no enzyme is linked to this step in the database
2. an acyl-CoA + sn-glycerol 3-phosphate => a 2-lysophosphatidate + coenzyme A (EC 2.3.1.15)
   enzyme: glycerol-3-phosphate 1-O-acyltransferase, encoded by Zm00024ab005520, Zm00024ab025210, Zm00024ab048930, Zm00024ab057180, Zm00024ab057190, Zm00024ab064340, Zm00024ab117530, Zm00024ab129560, Zm00024ab139330, Zm00024ab149970, Zm00024ab161920, Zm00024ab176160, Zm00024ab228240, Zm00024ab295040, Zm00024ab330070, Zm00024ab355040, Zm00024ab358880, Zm00024ab366740, Zm00024ab404600
3. an acyl-CoA + a 2-lysophosphatidate => a phosphatidate + coenzyme A (EC 2.3.1.51)
   enzyme: 1-acylglycerol-3-phosphate O-acyltransferase, encoded by Zm00024ab104640, Zm00024ab116790, Zm00024ab153850, Zm00024ab168930, Zm00024ab224350, Zm00024ab297380
4. CTP + a phosphatidate + H+ => a CDP-diacylglycerol + diphosphate (EC 2.7.7.41)
   enzyme: phosphatidate cytidylyltransferase, encoded by Zm00024ab099570, Zm00024ab155170, Zm00024ab205070, Zm00024ab212170, Zm00024ab234380, Zm00024ab378660

Genes (31): Zm00024ab005520, Zm00024ab025210, Zm00024ab048930, Zm00024ab057180, Zm00024ab057190, Zm00024ab064340, Zm00024ab117530, Zm00024ab129560, Zm00024ab139330, Zm00024ab149970, Zm00024ab161920, Zm00024ab176160, Zm00024ab228240, Zm00024ab295040, Zm00024ab330070, Zm00024ab355040, Zm00024ab358880, Zm00024ab366740, Zm00024ab404600, Zm00024ab104640, Zm00024ab116790, Zm00024ab153850, Zm00024ab168930, Zm00024ab224350, Zm00024ab297380, Zm00024ab099570, Zm00024ab155170, Zm00024ab205070, Zm00024ab212170, Zm00024ab234380, Zm00024ab378660

Pathway name: CDP-diacylglycerol biosynthesis I

Identifier: PWY-5667
Synonyms: CDP-diacylglycerol biosynthesis
Pathway class: CDP-diacylglycerol Biosynthesis
Part of: phosphatidylglycerol biosynthesis II (non-plastidic)
Linked pathways: glycerone phosphate -> glycolysis I (from glucose 6-phosphate); a CDP-diacylglycerol -> cardiolipin biosynthesis I -> phosphatidylserine and phosphatidylethanolamine biosynthesis I
Evidence in the reference record: experimental

Summary (from the reference record of this pathway):
Phospholipids are important membrane components. Most of the phospholipids belong to the category of phosphoglycerides. The simplest phosphoglycerides, which are known as phosphatidates, are composed of a glycerol molecule attached to two fatty acids and one phosphate group. The carboxyl group of each fatty acid is esterified to the hydroxyl groups on carbon-1 and carbon-2 of the glycerol molecule, while the phosphate group is attached to carbon-3 by an ester link. Phosphatidates are precursors for many phosphoglycerides found in animals, plants and yeast, including a phosphatidylinositol, a phosphatidylserine, a phosphatidylethanolamine, and a cardiolipin. As part of the synthesis of these phosphoglycerides, either the phosphatidate or the modifying compound need to be activated by CTP. In some cases, the modifying compound is activated, as in the case of choline and ethanolamine, which form CDP-choline and CDP-ethanolamine, respectively. However, in the case of other compounds, such as L-serine and myo-inositol, the phosphatidate is activated first, forming a CDP-diacylglycerol, which then reacts with the modifying compound to form the phosphoglyceride. In plants, this pathway is found in the cytosol. A variant pathway, CDP-diacylglycerol biosynthesis II operates in the plastid and provides the primary source of phosphatidyl glycerol in the plastids. More information can be found in superpathway of phospholipid biosynthesis II (plants).
